A KEGG organism pathway
Organism: Petroclostridium sp. X23 (Prokaryotes > Bacteria > Clostridia > Petroclostridium)
The steps and any description are KEGG's general ones. This genome's genes are matched to them by orthology.

Reactions:
1-Hydroxymethylnaphthalene => 1-Naphthaldehyde. 1-Hydroxymethylnaphthalene + NAD+ <=> 1-Naphthaldehyde + NADH + H+ (R06917, EC 1.1.1.1). Catalysed by S-(hydroxymethyl)glutathione dehydrogenase / alcohol dehydrogenase: QKW49_03785; acetaldehyde dehydrogenase / alcohol dehydrogenase: adhE (QKW49_00595), adhE (QKW49_08505), adhE (QKW49_16110).
(2-Naphthyl)methanol => 2-Naphthaldehyde. (2-Naphthyl)methanol + NAD+ <=> 2-Naphthaldehyde + NADH + H+ (R06927, EC 1.1.1.1). Catalysed by S-(hydroxymethyl)glutathione dehydrogenase / alcohol dehydrogenase: QKW49_03785; acetaldehyde dehydrogenase / alcohol dehydrogenase: adhE.

This pathway is Naphthalene degradation - Petroclostridium sp. X23.
KEGG pathway petr00626
Class: Metabolism > Xenobiotics biodegradation and metabolism
